# RNA processing > pre-RNA splicing > U2-type-intron-specific major spliceosome > U2 small nuclear ribonucleoprotein particle (snRNP) > splicing factor 3A complex > component SF3A3

Organism: Physcomitrium patens
Source: MapMan bin assignment (MapMan store resource 542)

Genes assigned to this bin (1):
- pp3c5_21100v3.1

Identifier: 16.1.1.2.3.3
Parent bin: RNA processing > pre-RNA splicing > U2-type-intron-specific major spliceosome > U2 small nuclear ribonucleoprotein particle (snRNP) > splicing factor 3A complex
